A KEGG organism pathway
Organism: Mesotoga infera (Prokaryotes > Bacteria > Thermotogota > Mesotoga)
Genes are placed on KEGG's reference pathway by orthology. The organism may not use every step.

Reactions:
dTDP-4-dehydro-beta-L-rhamnose => dTDP-L-rhamnose. dTDP-L-rhamnose + NADP+ <=> dTDP-4-dehydro-beta-L-rhamnose + NADPH + H+ (R02777, EC 1.1.1.133). Catalysed by dTDP-4-dehydrorhamnose reductase: MESINF_0677.
D-Glucose 1-phosphate <=> D-Glucose 6-phosphate (R08639, EC 5.4.2.2). Catalysed by phosphoglucomutase: pgcA (MESINF_0367), pgcA (MESINF_1921).
1D-myo-Inositol 3-phosphate => myo-Inositol. 1D-myo-Inositol 3-phosphate + H2O <=> myo-Inositol + Orthophosphate (R01187, EC 3.1.3.25). Catalysed by myo-inositol-1(or 4)-monophosphatase: MESINF_2431.
D-Glucose => D-Glucose 6-phosphate. ATP + D-Glucose <=> ADP + D-Glucose 6-phosphate (R00299, EC 2.7.1.2). Catalysed by glucokinase: MESINF_0117, MESINF_0320, MESINF_1150, MESINF_1504.

The pathway described above: Streptomycin biosynthesis - Mesotoga infera
KEGG pathway minf00521
Class: Metabolism > Biosynthesis of other secondary metabolites

Streptomycin is an aminocyclitol-aminoglycoside antibiotic produced by Streptomyces griseus. Streptomycin consists of aminocyclitol (streptidine), 6-deoxyhexose (streptose), and N-methyl-L-glucosamine moieties, which are formed by independent biosynthetic pathways. All of the moieties are derived from D-glucose. The streptidine moiety is synthesized via myo-inositol, which is then oxidized at C-1 and transaminated to give scyllo-inosamine. After phosphorylation, the compound is transamidinated by arginine. The same procedure is repeated at the C-3 position. The streptose moiety is made from D-glucose via a dTDP-glucose pathway. The exact biosynthetic route for the N-methyl-L-glucosamine moiety is unknown, though the biosynthetic gene cluster have been proposed.
